SMAC (DIABLO) binds to IAPs

Organism: Gallus gallus
Source: Reactome R-GGA-111463

Inferred computationally, by protein orthology, from the curated human pathway; names of forms and residue numbers follow that pathway's proteins.

PMID: 18521960, 10972280, 9230442, 12042762, 11140638, 11140637, 10929711, 18619610, 20957035

Part of: SMAC, XIAP-regulated apoptotic response

Steps (the source gives no order):

Step 1: SMAC (DIABLO) binds XIAP
DIABLO dimer + 2 BIRC8 => DIABLO dimer:XIAP
Takes place in: cytosol
Where:
  DIABLO dimer = complex of 2 DIABLO
  DIABLO dimer:XIAP = complex of DIABLO dimer, 2 BIRC8
PMID: 18307314, 11257231, 10972280, 11140638, 11242052, 10929711, 18619610, 20957035
Follows, from another pathway: Release of SMAC (DIABLO) from mitochondria (in Release of apoptotic factors from the mitochondria)

Step 2: SMAC binds XIAP:Caspase-7
DIABLO dimer + XIAP:Caspase-7 => DIABLO:XIAP:Caspase-7
Takes place in: cytosol
Where:
  XIAP:Caspase-7 = complex of Caspase-7, 2 BIRC8
  Caspase-7 = complex of 2 CASP7(24-198):CASP7(207-303)
  CASP7(24-198):CASP7(207-303) = complex of CASP7(24-198), CASP7(207-303)
  DIABLO:XIAP:Caspase-7 = complex of DIABLO dimer, XIAP:Caspase-7
PMID: 11257231, 10972280, 9230442, 11140638, 14960576, 15650747, 18619610
Follows, from another pathway: Release of SMAC (DIABLO) from mitochondria (in Release of apoptotic factors from the mitochondria)
Leads on, in another pathway, to: Dissociation of Caspase-7 from DIABLO:XIAP:Caspase-7 (in SMAC(DIABLO)-mediated dissociation of IAP:caspase complexes)

Participating genes (3): BIRC8, CASP7, DIABLO